Ubiquinone biosynthesis in Beggiatoa leptomitoformis D-402

Genome GCF_001305575.3 (Gammaproteobacteria); 8 of 9 orthologous groups present.

- UbiC, Chorismate lyase (COG3161; EC 4.1.3.40): AL038_RS02870 (WP_062148753.1, 194 aa)
- UbiA, 4-hydroxybenzoate polyprenyltransferase (COG0382; EC 2.5.1.39): AL038_RS02165 (WP_062148343.1, 282 aa), AL038_RS05895 (WP_066246101.1, 476 aa)
- UbiD, 3-polyprenyl-4-hydroxybenzoate decarboxylase catalytic subunit (COG0043; EC 4.1.1.98): AL038_RS03840 (WP_062149287.1, 487 aa)
- UbiX, 3-polyprenyl-4-hydroxybenzoate decarboxylase partner subunit (COG0163; EC 2.5.1.129): AL038_RS15820 (WP_062154447.1, 209 aa)
- UbiH, 2-polyprenyl-6-methoxyphenol hydroxylase (COG0654; EC 1.14.13.240): AL038_RS04560 (WP_062149648.1, 405 aa), AL038_RS10205 (WP_062152475.1, 409 aa)
- AarF, Probable protein kinase of UbiI (COG0661): AL038_RS10040 (WP_062152412.1, 552 aa)
- UbiG, 2-polyprenyl-6-hydroxyphenol methylase (COG2227; EC 2.1.1.222): AL038_RS02890 (WP_062148764.1, 1007 aa), AL038_RS04150 (WP_101539098.1, 232 aa), AL038_RS04210 (WP_062149472.1, 253 aa), AL038_RS09095 (WP_062152044.1, 258 aa), AL038_RS09210 (WP_062152118.1, 190 aa), AL038_RS11050 (WP_062152791.1, 284 aa), AL038_RS13735 (WP_062153720.1, 239 aa), AL038_RS15410 (WP_062154304.1, 290 aa)
- COQ7, Demethoxyubiquinone hydroxylase (COG2941; EC 1.14.99.60): AL038_RS02725 (WP_062148664.1, 213 aa)
Not found in this genome: COQ4 (COG5031)
